Protoheme biosynthesis in Aureimonas jatrophae

Class: Porphyrin-containing compound metabolism. Proteins placed by automatic annotation (unreviewed entries).

Sub-pathway: protoheme from protoporphyrin-IX
Step 1 of 1: protoporphyrin ferrochelatase (EC 4.98.1.1); coproporphyrin ferrochelatase (EC 4.99.1.9). Genes: hemH (SAMN05192530_105145, A0A1H0IH96)
  heme b + 2 H(+) = protoporphyrin IX + Fe(2+) [RHEA:22584]
  Fe-coproporphyrin III + 2 H(+) = coproporphyrin III + Fe(2+) [RHEA:49572]
